Adenosylcobalamin biosynthesis in Cryobacterium gelidum

Class: Cofactor biosynthesis. Proteins placed by automatic annotation (unreviewed entries).

Sub-pathway: adenosylcobalamin from cob(II)yrinate a,c-diamide
Step 2 of 7: corrinoid adenosyltransferase (EC 2.5.1.17). Genes: E3T50_15710 (A0A4R9AP86)
  2 cob(II)alamin + reduced [electron-transfer flavoprotein] + 2 ATP = 2 adenosylcob(III)alamin + 2 triphosphate + oxidized [electron-transfer flavoprotein] + 3 H(+) [RHEA:28671]
  2 cob(II)yrinate a,c diamide + reduced [electron-transfer flavoprotein] + 2 ATP = 2 adenosylcob(III)yrinate a,c-diamide + 2 triphosphate + oxidized [electron-transfer flavoprotein] + 3 H(+) [RHEA:11528]
